Organism: Pseudomonas trivialis. Proteins placed by automatic annotation (unreviewed entries).

Other members. Genes: AA957_28255 (A0A0H5AFG1)

Pathway: trehalose biosynthesis (glycan biosynthesis) in Pseudomonas trivialis.
